Organism: Ameyamaea chiangmaiensis. Proteins placed by automatic annotation (unreviewed entries).

Member: 4-hydroxybenzoate polyprenyltransferase (EC 2.5.1.39). Genes: ubiA (HUK82_12445, A0A850P9Y6)
  all-trans-octaprenyl diphosphate + 4-hydroxybenzoate = 4-hydroxy-3-(all-trans-octaprenyl)benzoate + diphosphate [RHEA:27782]
Member: 2-methoxy-6-polyprenyl-1,4-benzoquinol methylase (EC 2.1.1.201); demethylmenaquinone methyltransferase (EC 2.1.1.163). Genes: ubiE (HUK82_11620, A0A850PAW0)
  a 2-methoxy-6-(all-trans-polyprenyl)benzene-1,4-diol + S-adenosyl-L-methionine = a 5-methoxy-2-methyl-3-(all-trans-polyprenyl)benzene-1,4-diol + S-adenosyl-L-homocysteine + H(+) [RHEA:28286]
  a 2-demethylmenaquinol + S-adenosyl-L-methionine = a menaquinol + S-adenosyl-L-homocysteine + H(+) [RHEA:42640]
Member: 3-demethylubiquinol 3-O-methyltransferase (EC 2.1.1.64); 2-polyprenyl-6-hydroxyphenol methylase (EC 2.1.1.222). Genes: ubiG (HUK82_05390, A0A850PCH8)
  a 3-demethylubiquinol + S-adenosyl-L-methionine = a ubiquinol + S-adenosyl-L-homocysteine + H(+) [RHEA:44380]
  a 3-(all-trans-polyprenyl)benzene-1,2-diol + S-adenosyl-L-methionine = a 2-methoxy-6-(all-trans-polyprenyl)phenol + S-adenosyl-L-homocysteine + H(+) [RHEA:31411]
Other members. Genes: HUK82_06035 (A0A850P845), HUK82_09120 (A0A850PCU4)

Pathway: ubiquinone biosynthesis (cofactor biosynthesis) in Ameyamaea chiangmaiensis.
